AGORA2 Cupriavidus metallidurans CH34: Pentose phosphate pathway
Organism: Cupriavidus metallidurans CH34
11 reactions and 17 genes.

1. gluconate 2-dehydrogenase (acceptor) (AC2DHOR), EC 1.1.99.3
   FAD + D-gluconate → 2-Dehydro-D-gluconate + FADH2  (cytosol)
   Genes: RMET_RS12550 or RMET_RS12555 or RMET_RS12545

2. Sedoheptulose 1,7-bisphosphate D-glyceraldehyde-3-phosphate-lyase (FBA3), EC 4.1.2.13
   Sedoheptulose 1,7-bisphosphate ⇌ Dihydroxyacetone phosphate + D-Erythrose 4-phosphate  (cytosol)
   Genes: RMET_RS07635 or RMET_RS07520 or RMET_RS02545

3. Transaldolase (TALA), EC 2.2.1.2
   Glyceraldehyde 3-phosphate + Sedoheptulose 7-phosphate ⇌ D-Erythrose 4-phosphate + D-Fructose 6-phosphate  (cytosol)
   Genes: 266264.4.2487_41.peg

4. Transketolase (TKT2), EC 2.2.1.1
   D-Erythrose 4-phosphate + D-xylulose 5-phosphate(2-) ⇌ D-Fructose 6-phosphate + Glyceraldehyde 3-phosphate  (cytosol)
   Genes: 266264.4.1915_42.peg or 266264.4.3372_42.peg

5. 2-dehydro-3-deoxy-D-gluconate-6-phosphate (EDA_R), EC 4.1.2.14
   2-Dehydro-3-deoxy-D-gluconate 6-phosphate ⇌ Glyceraldehyde 3-phosphate + Pyruvate  (cytosol)
   Genes: 266264.4.5149_1.peg

6. Transketolase (TKT1), EC 2.2.1.1
   alpha-D-Ribose 5-phosphate + D-xylulose 5-phosphate(2-) ⇌ Glyceraldehyde 3-phosphate + Sedoheptulose 7-phosphate  (cytosol)
   Genes: 266264.4.1915_42.peg or 266264.4.3372_42.peg

7. gluconokinase (GNK), EC 2.7.1.12
   ATP + D-gluconate → 6-Phospho-D-gluconate + ADP + H+  (cytosol)
   Genes: RMET_RS05260

8. 6-phosphogluconate dehydratase (EDD), EC 4.2.1.12
   6-Phospho-D-gluconate → 2-Dehydro-3-deoxy-D-gluconate 6-phosphate + H2O  (cytosol)
   Genes: 266264.4.1450_2.peg or 266264.4.6180_2.peg

9. 6-Phosphogluconolactonase (PGL), EC 3.1.1.31
   6-phospho-D-glucono-1,5-lactone + H2O → 6-Phospho-D-gluconate + H+  (cytosol)
   Genes: 266264.4.6178_31.peg

10. Phosphoribosylpyrophosphate Synthetase (PRPPS), EC 2.7.6.1
   ATP + alpha-D-Ribose 5-phosphate ⇌ AMP + H+ + 5-Phospho-alpha-D-ribose 1-diphosphate  (cytosol)
   Genes: RMET_RS01470

11. Ribulose 5-Phosphate 3-Epimerase (RPE), EC 5.1.3.1
   D-ribulose 5-phosphate(2-) ⇌ D-xylulose 5-phosphate(2-)  (cytosol)
   Genes: RMET_RS07595 or RMET_RS15925